Pathway: DNA replication - Streptomyces broussonetiae
KEGG pathway sbro03030
Organism: Streptomyces broussonetiae (Prokaryotes > Bacteria > Actinomycetota > Streptomyces)
Projected from a reference pathway through KEGG orthologs, so not all of it need apply to this organism.
Only part of this genome's gene assignments is listed here.
Class: Genetic Information Processing > Replication and repair

Genes
ligA (GQF42_30160): DNA ligase (NAD+) [K01972; EC 6.5.1.2]
dnaB (GQF42_22715): replicative DNA helicase [K02314; EC 5.6.2.3]
polA (GQF42_12920): DNA polymerase I [K02335; EC 2.7.7.7]
dnaE (GQF42_13285): DNA polymerase III subunit alpha [K02337; EC 2.7.7.7]
holA (GQF42_15930): DNA polymerase III subunit delta [K02340; EC 2.7.7.7]
GQF42_24510: DNA polymerase III subunit delta' [K02341; EC 2.7.7.7]
GQF42_22110: DNA polymerase III subunit gamma and tau [K02343; EC 2.7.7.7]
GQF42_14485: bifunctional RNase H/acid phosphatase [K22316; EC 3.1.26.4, 3.1.3.73]
